Protein biosynthesis > ribosome biogenesis > large ribosomal subunit (LSU) > LSU processome > 60S ribosomal subunit cytoplasmic maturation > ribosome assembly GTPase (LSG1)
Lotus japonicus, MapMan bin assignment (MapMan store resource 543)

Identifier: 17.1.2.2.3.1
Parent bin: Protein biosynthesis > ribosome biogenesis > large ribosomal subunit (LSU) > LSU processome > 60S ribosomal subunit cytoplasmic maturation

Genes assigned to this bin (1):
- lotjagi3g1v0470900
